# Nucleotide excision repair - Halanaeroarchaeum sulfurireducens HSR2
KEGG pathway hsu03420
Organism: Halanaeroarchaeum sulfurireducens HSR2 (Prokaryotes > Archaea > Methanobacteriota > Halanaeroarchaeum)
Projected from a reference pathway through KEGG orthologs, so not all of it need apply to this organism.
Class: Genetic Information Processing > Replication and repair

Genes
- uvrA (HLASF_0373): excinuclease ABC subunit A [K03701]
- HLASF_2157: excinuclease ABC subunit B [K03702]
- HLASF_2156: excinuclease ABC subunit C [K03703]
- uvrD (HLASF_0382): UvrD/REP helicase [K03657; EC 5.6.2.4]
- ligA (HLASF_2154): DNA ligase (NAD+) [K01972; EC 6.5.1.2]
- HLASF_1007: DNA repair helicase [K10843; EC 5.6.2.4]
- HLASF_2132: DEAD/DEAH box helicase [K10844; EC 5.6.2.3]
- HLASF_0474: replication factor A [K07466]
- HLASF_2070: DNA polymerase sliding clamp [K04802]
- lig (HLASF_1504): ATP-dependent DNA ligase [K10747; EC 6.5.1.1, 6.5.1.6, 6.5.1.7]
